Chlorophyll biosynthesis (light-independent) in Daphnia pulex

Class: Porphyrin-containing compound metabolism. Proteins placed by automatic annotation (unreviewed entries).

Member: ferredoxin:protochlorophyllide reductase (ATP-dependent) (EC 1.3.7.7). Genes: DAPPUDRAFT_342996 (E9I672)
  chlorophyllide a + oxidized 2[4Fe-4S]-[ferredoxin] + 2 ADP + 2 phosphate = protochlorophyllide a + reduced 2[4Fe-4S]-[ferredoxin] + 2 ATP + 2 H2O [RHEA:28202]
Other members. Genes: DAPPUDRAFT_342997 (E9I673)
